Erythritol degradation in Marivita geojedonensis

Class: Carbohydrate metabolism. Proteins placed by automatic annotation (unreviewed entries).

Member: L-erythrulose-1-phosphate isomerase (EC 5.3.1.33). Genes: tpiA (MGEO_06050, A0A1X4NNM4)
  L-erythrulose 1-phosphate = D-erythrulose 4-phosphate [RHEA:49588]
